Organism: Lusitaniella coriacea LEGE 07157. Proteins placed by automatic annotation (unreviewed entries).

Sub-pathway: 5-aminolevulinate from L-glutamyl-tRNA(Glu)
Step 1 of 2: glutamyl-tRNA reductase (EC 1.2.1.70). Genes: hemA (IQ249_23925, A0A8J7E0A8)
  (S)-4-amino-5-oxopentanoate + tRNA(Glu) + NADP(+) = L-glutamyl-tRNA(Glu) + NADPH + H(+) [RHEA:12344]
Step 2 of 2: glutamate-1-semialdehyde 2,1-aminomutase (EC 5.4.3.8). Genes: hemL (IQ249_16630, A0A8J7DY58)
  (S)-4-amino-5-oxopentanoate = 5-aminolevulinate [RHEA:14265]

Sub-pathway: coproporphyrinogen-III from 5-aminolevulinate
Step 1 of 4: porphobilinogen synthase (EC 4.2.1.24). Genes: hemB (IQ249_19110, A0A8J7DYP9), hemB (IQ249_22050, A0A8J7E150)
  2 5-aminolevulinate = porphobilinogen + 2 H2O + H(+) [RHEA:24064]
Step 4 of 4: uroporphyrinogen decarboxylase (EC 4.1.1.37). Genes: hemE (IQ249_03565, A0A8J7B828)
  uroporphyrinogen III + 4 H(+) = coproporphyrinogen III + 4 CO2 [RHEA:19865]

Sub-pathway: protoporphyrinogen-IX from coproporphyrinogen-III (O2 route)
Step 1 of 1: coproporphyrinogen oxidase (EC 1.3.3.3). Genes: hemF (IQ249_01130, A0A8J7DSP2), hemF (IQ249_17940, A0A8J7E044)
  coproporphyrinogen III + O2 + 2 H(+) = protoporphyrinogen IX + 2 CO2 + 2 H2O [RHEA:18257]

Sub-pathway: protoporphyrin-IX from protoporphyrinogen-IX
Step 1 of 1. Genes: hemJ (IQ249_12505, A0A8J7DWV4)
  protoporphyrinogen IX + 3 A = protoporphyrin IX + 3 AH2 [RHEA:62000]

Pathway: protoporphyrin-IX biosynthesis (porphyrin-containing compound metabolism) in Lusitaniella coriacea LEGE 07157.
